Benzoate degradation - Tritonibacter scottomollicae
KEGG pathway tsco00362
Organism: Tritonibacter scottomollicae (Prokaryotes > Bacteria > Alphaproteobacteria > Tritonibacter)
Projected from a reference pathway through KEGG orthologs, so not all of it need apply to this organism.
Class: Metabolism > Xenobiotics biodegradation and metabolism

## Reactions
  2-Oxo-2,3-dihydrofuran-5-acetate => 3-Oxoadipate. 2-Oxo-2,3-dihydrofuran-5-acetate + H2O <=> 3-Oxoadipate (R02991, EC 3.1.1.24). Catalysed by 3-oxoadipate enol-lactonase: pcaD (R1T40_09690), pcaD (R1T40_12260).
  Cyclohexane-1-carboxylate => trans-4-Hydroxycyclohexanecarboxylate. Cyclohexane-1-carboxylate + 2 Reduced ferredoxin + Oxygen + 2 H+ <=> trans-4-Hydroxycyclohexanecarboxylate + 2 Oxidized ferredoxin + H2O (R13327, EC 1.14.15.40). Catalysed by 3-phenylpropionate/trans-cinnamate dioxygenase ferredoxin reductase component: R1T40_13645; ferredoxin, 2Fe-2S: R1T40_08835.
  2-Hydroxymuconate <=> gamma-Oxalocrotonate (R03966, EC 5.3.2.6). Catalysed by 4-oxalocrotonate tautomerase: R1T40_01235, R1T40_03320, R1T40_13945.
  3-Oxoadipyl-CoA => Succinyl-CoA + Acetyl-CoA. Succinyl-CoA + Acetyl-CoA <=> CoA + 3-Oxoadipyl-CoA (R00829, EC 2.3.1.16). Catalysed by acetyl-CoA acyltransferase: R1T40_19800.
  3-Oxoadipate => Succinyl-CoA. 3-Oxoadipate + Acetyl-CoA <=> Acetoacetate + Succinyl-CoA (R13360, EC 2.3.1.318). Catalysed by 3-oxoadipate:acetyl-CoA acetyltransferase: R1T40_09710.
  3,4-Dihydroxybenzoate => 3-Carboxy-cis,cis-muconate. 3,4-Dihydroxybenzoate + Oxygen <=> 3-Carboxy-cis,cis-muconate (R01631, EC 1.13.11.3). Catalysed by protocatechuate 3,4-dioxygenase, alpha subunit: pcaG (R1T40_09705); protocatechuate 3,4-dioxygenase, beta subunit: pcaH (R1T40_09700).
  3-Carboxy-cis,cis-muconate => 2-Carboxy-2,5-dihydro-5-oxofuran-2-acetate. 2-Carboxy-2,5-dihydro-5-oxofuran-2-acetate <=> 3-Carboxy-cis,cis-muconate (R03307, EC 5.5.1.2). Catalysed by 3-carboxy-cis,cis-muconate cycloisomerase: R1T40_09715.
  2-Carboxy-2,5-dihydro-5-oxofuran-2-acetate <=> 2-Oxo-2,3-dihydrofuran-5-acetate. 2-Carboxy-2,5-dihydro-5-oxofuran-2-acetate <=> 2-Oxo-2,3-dihydrofuran-5-acetate + CO2 (R03470, EC 4.1.1.44). Catalysed by 4-carboxymuconolactone decarboxylase: R1T40_02600, pcaC (R1T40_09695).
  4-Hydroxybenzoate <=> 3,4-Dihydroxybenzoate. 4-Hydroxybenzoate + Oxygen + NADPH + H+ <=> 3,4-Dihydroxybenzoate + NADP+ + H2O (R01298, EC 1.14.13.2). Catalysed by p-hydroxybenzoate 3-monooxygenase: pobA (R1T40_09685).
  4-Hydroxybenzoyl-CoA => 4-Hydroxybenzoate. 4-Hydroxybenzoyl-CoA + H2O <=> 4-Hydroxybenzoate + CoA (R01301, EC 3.1.2.23). Catalysed by 4-hydroxybenzoyl-CoA thioesterase: R1T40_10775.
  3-Hydroxypimeloyl-CoA => 3-Oxopimeloyl-CoA. 3-Hydroxypimeloyl-CoA + NAD+ <=> 3-Oxopimeloyl-CoA + NADH + H+ (R05305, EC 1.1.1.35). Catalysed by 3-hydroxyacyl-CoA dehydrogenase / enoyl-CoA hydratase / 3-hydroxybutyryl-CoA epimerase: R1T40_07460; 3-hydroxyacyl-CoA dehydrogenase: R1T40_19795.
  3-Oxopimeloyl-CoA => Glutaryl-CoA. 3-Oxopimeloyl-CoA + CoA <=> Glutaryl-CoA + Acetyl-CoA (R05586, EC 2.3.1.16). Catalysed by acetyl-CoA acyltransferase: R1T40_19800.
  Glutaryl-CoA => Crotonoyl-CoA. Glutaryl-CoA + Electron-transferring flavoprotein <=> Crotonoyl-CoA + Reduced electron-transferring flavoprotein + CO2 (R02488, EC 1.3.8.6). Catalysed by glutaryl-CoA dehydrogenase: R1T40_05690.
  Crotonoyl-CoA => (S)-3-Hydroxybutanoyl-CoA. (S)-3-Hydroxybutanoyl-CoA <=> Crotonoyl-CoA + H2O (R03026, EC 4.2.1.17). Catalysed by 3-hydroxyacyl-CoA dehydrogenase / enoyl-CoA hydratase / 3-hydroxybutyryl-CoA epimerase: R1T40_07460.
  (S)-3-Hydroxybutanoyl-CoA => Acetoacetyl-CoA. (S)-3-Hydroxybutanoyl-CoA + NADP+ <=> Acetoacetyl-CoA + NADPH + H+ (R01976, EC 1.1.1.157). Catalysed by 3-hydroxybutyryl-CoA dehydrogenase: R1T40_19160.
  Acetoacetyl-CoA => Acetyl-CoA. 2 Acetyl-CoA <=> CoA + Acetoacetyl-CoA (R00238, EC 2.3.1.16, 2.3.1.9). Catalysed by acetyl-CoA C-acetyltransferase: R1T40_19800, R1T40_07450, R1T40_12865, R1T40_15315, R1T40_16775, R1T40_17120.
